# Methane metabolism - Obesumbacterium proteus
KEGG pathway opo00680
Organism: Obesumbacterium proteus (Prokaryotes > Bacteria > Enterobacteria > Obesumbacterium)
The steps and any description are KEGG's general ones. This genome's genes are matched to them by orthology.
Class: Metabolism > Energy metabolism

## Serine biosynthesis, glycerate-3P => serine (module M00020, complete in this genome)
1. 3-Phospho-D-glycerate => 3-Phosphonooxypyruvate. 3-Phospho-D-glycerate + NAD+ <=> 3-Phosphonooxypyruvate + NADH + H+ (R01513, EC 1.1.1.95). Catalysed by D-3-phosphoglycerate dehydrogenase / 2-oxoglutarate reductase: DSM2777_21830.
2. 3-Phosphonooxypyruvate => O-Phospho-L-serine. O-Phospho-L-serine + 2-Oxoglutarate <=> 3-Phosphonooxypyruvate + L-Glutamate (R04173, EC 2.6.1.52). Catalysed by phosphoserine aminotransferase: DSM2777_13525.
3. O-Phospho-L-serine => L-Serine. O-Phospho-L-serine + H2O <=> L-Serine + Orthophosphate (R00582, EC 3.1.3.3). Catalysed by phosphoserine phosphatase: serB (DSM2777_06650).

## Formaldehyde assimilation, xylulose monophosphate pathway (module M00344, partly present)
1. Formaldehyde => Glycerone. Reaction R01440. No gene is listed for this step.
2. Glycerone => Glycerone phosphate. Reaction R01011. No gene is listed for this step.
3. Glycerone phosphate <=> D-Fructose 1,6-bisphosphate. D-Fructose 1,6-bisphosphate <=> Glycerone phosphate + D-Glyceraldehyde 3-phosphate (R01068, EC 4.1.2.13). Catalysed by fructose-bisphosphate aldolase, class II: DSM2777_21865; fructose-bisphosphate aldolase, class I: DSM2777_19315.
4. D-Fructose 1,6-bisphosphate => D-Fructose 6-phosphate. D-Fructose 1,6-bisphosphate + H2O <=> D-Fructose 6-phosphate + Orthophosphate (R00762, EC 3.1.3.11). Catalysed by fructose-1,6-bisphosphatase II: DSM2777_03350; fructose-1,6-bisphosphatase I: DSM2777_22975.

## Further reactions
  Glycine => L-Serine. 5,10-Methylenetetrahydrofolate + Glycine + H2O <=> Tetrahydrofolate + L-Serine (R00945, EC 2.1.2.1). Catalysed by glycine hydroxymethyltransferase: DSM2777_21125.
  2-Phospho-D-glycerate <=> Phosphoenolpyruvate. 2-Phospho-D-glycerate <=> Phosphoenolpyruvate + H2O (R00658, EC 4.2.1.11). Catalysed by enolase 1/2/3: eno (DSM2777_20415).
  Phosphoenolpyruvate => Oxaloacetate. Orthophosphate + Oxaloacetate <=> H2O + Phosphoenolpyruvate + CO2 (R00345, EC 4.1.1.31). Catalysed by phosphoenolpyruvate carboxylase: DSM2777_03415.
  Oxaloacetate => (S)-Malate. (S)-Malate + NAD+ <=> Oxaloacetate + NADH + H+ (R00342, EC 1.1.1.37). Catalysed by malate dehydrogenase: DSM2777_22950.
  Acetate <=> Acetyl-CoA. ATP + Acetate + CoA <=> AMP + Diphosphate + Acetyl-CoA (R00235, EC 6.2.1.1). Catalysed by acetyl-CoA synthetase: DSM2777_01620.
  (2R)-3-Sulfolactate => 3-Sulfopyruvate. (2R)-3-Sulfolactate + NAD+ <=> 3-Sulfopyruvate + NADH + H+ (R07136, EC 1.1.1.37). Catalysed by malate dehydrogenase: DSM2777_22950.
  D-Fructose 6-phosphate => D-Fructose 1,6-bisphosphate. ATP + D-Fructose 6-phosphate <=> ADP + D-Fructose 1,6-bisphosphate (R00756, EC 2.7.1.11). Catalysed by 6-phosphofructokinase 1: DSM2777_03310; 6-phosphofructokinase 2: DSM2777_15915.
  L-Serine => 5,10-Methylenetetrahydromethanopterin. L-Serine + 5,6,7,8-Tetrahydromethanopterin <=> 5,10-Methylenetetrahydromethanopterin + Glycine + H2O (R09099, EC 2.1.2.1). Catalysed by glycine hydroxymethyltransferase: DSM2777_21125.
  2-Phospho-D-glycerate <=> 3-Phospho-D-glycerate (R01518, EC 5.4.2.11, 5.4.2.12). Catalysed by 2,3-bisphosphoglycerate-dependent phosphoglycerate mutase: gpmA (DSM2777_12275); 2,3-bisphosphoglycerate-independent phosphoglycerate mutase: DSM2777_03255; 2,3-bisphosphoglycerate-dependent phosphoglycerate mutase: DSM2777_06705.
  Formate => CO2. Formate + NAD+ <=> H+ + CO2 + NADH (R00519, EC 1.17.1.9). Catalysed by formate dehydrogenase major subunit: DSM2777_04470, DSM2777_04475; formate dehydrogenase iron-sulfur subunit: DSM2777_04465; formate dehydrogenase subunit gamma: DSM2777_04460.
  CO2 => Formate. CO2 + Hydrogen <=> Formate (R12754, EC 1.17.98.5). Catalysed by formate dehydrogenase (hydrogenase) / hydrogen-dependent carbon dioxide reductase: DSM2777_21610, DSM2777_21615, DSM2777_21625.
  Pyruvate => Phosphoenolpyruvate. ATP + Pyruvate + H2O <=> AMP + Phosphoenolpyruvate + Orthophosphate (R00199, EC 2.7.9.2). Catalysed by pyruvate, water dikinase: DSM2777_16695.
  S-(Hydroxymethyl)glutathione => S-Formylglutathione. S-(Hydroxymethyl)glutathione + NAD+ <=> S-Formylglutathione + NADH + H+ (R06983, EC 1.1.1.284). Catalysed by S-(hydroxymethyl)glutathione dehydrogenase / alcohol dehydrogenase: DSM2777_12720.
  S-Formylglutathione => Formate. S-Formylglutathione + H2O <=> Formate + Glutathione (R00527, EC 3.1.2.12). Catalysed by S-formylglutathione hydrolase: DSM2777_12715.
  Trimethylamine N-oxide => Trimethylamine. Trimethylamine + 2 Ferricytochrome c + H2O <=> Trimethylamine N-oxide + 2 Ferrocytochrome c + 2 H+ (R02560, EC 1.7.2.3). Catalysed by trimethylamine-N-oxide reductase (cytochrome c): DSM2777_13015.

## Other genes on the map
  DSM2777_13020: cytochrome C [K03532]

## Modules complete in this genome
  Serine biosynthesis, glycerate-3P => serine (M00020)
